N-acetylneuraminate degradation in Cellulomonas cellasea

Class: Amino-sugar metabolism. Proteins placed by automatic annotation (unreviewed entries).

Sub-pathway: D-fructose 6-phosphate from N-acetylneuraminate
Step 5 of 5: glucosamine-6-phosphate deaminase (EC 3.5.99.6). Genes: nagB (CCE01nite_15750, A0A4Y3KW35)
  alpha-D-glucosamine 6-phosphate + H2O = beta-D-fructose 6-phosphate + NH4(+) [RHEA:12172]
